MapMan bin: Protein biosynthesis > organelle machinery > mitochondrial ribosome > small ribosomal subunit proteome > component mtRPS11
Species: Oryza sativa Kitaake
Database: MapMan bin assignment (PLAZA 5.0)
Identifier: 17.7.1.2.9
Parent bin: Protein biosynthesis > organelle machinery > mitochondrial ribosome > small ribosomal subunit proteome

Genes assigned to this bin (2):
- OsKitaake03g200000
- OsKitaake01g240600
